# DNA damage response > base excision repair (BER)

Organism: Cenchrus purpureus
Source: MapMan bin assignment (PLAZA 5.0)

DNA damage response > base excision repair (BER) > formamidopyrimidine-DNA glycosylase (FPG1) (7):
GWHGAORA002763, GWHGAORA002771, GWHGAORA029341, GWHGAORA029468, GWHGAORA037753, GWHGAORA057138, GWHGAORA064228

DNA damage response > base excision repair (BER) > apurinic/apyrimidinic (AP) endonuclease activities (5):
GWHGAORA031272, GWHGAORA007411, GWHGAORA048389, GWHGAORA037471, GWHGAORA002526

DNA damage response > base excision repair (BER) > bifunctional glycosylase-lyase and endonuclease (NTH) (2):
GWHGAORA011695, GWHGAORA042316

DNA damage response > base excision repair (BER) > oxoguanine DNA glycosylase (OGG1) (2):
- GWHGAORA023972
- GWHGAORA059403

DNA damage response > base excision repair (BER) > methyladenine-DNA glycosylase (MAG) (3):
GWHGAORA025447, GWHGAORA060906, GWHGAORA060967

DNA damage response > base excision repair (BER) > bifunctional DNA glycosylase/lyase (ROS1) (6):
GWHGAORA056101, GWHGAORA042215, GWHGAORA003151, GWHGAORA038100, GWHGAORA027682, GWHGAORA032781

DNA damage response > base excision repair (BER) > DNA ligase (LIG1) (3):
GWHGAORA052197, GWHGAORA018400, GWHGAORA020004

DNA damage response > base excision repair (BER) > DNA phosphatase (ZDP) (3):
GWHGAORA044727, GWHGAORA031671, GWHGAORA031687

DNA damage response > base excision repair (BER) > DNA repair protein (XRCC1) (2):
- GWHGAORA053661
- GWHGAORA017417

DNA damage response > base excision repair (BER) > flap structure-specific endonuclease (FEN1) (8):
GWHGAORA003714 GWHGAORA003734 GWHGAORA020368 GWHGAORA020387 GWHGAORA020419 GWHGAORA020421 GWHGAORA038672 GWHGAORA050322

DNA damage response > base excision repair (BER) > uracil repair DNA glycosylase (UNG) (2):
GWHGAORA020936, GWHGAORA063589

Identifier: 14.5
Parent bin: DNA damage response
Child terms with annotated genes: DNA damage response > base excision repair (BER) > formamidopyrimidine-DNA glycosylase (FPG1) (7); DNA damage response > base excision repair (BER) > apurinic/apyrimidinic (AP) endonuclease activities (5); DNA damage response > base excision repair (BER) > bifunctional glycosylase-lyase and endonuclease (NTH) (2); DNA damage response > base excision repair (BER) > oxoguanine DNA glycosylase (OGG1) (2); DNA damage response > base excision repair (BER) > methyladenine-DNA glycosylase (MAG) (3); DNA damage response > base excision repair (BER) > bifunctional DNA glycosylase/lyase (ROS1) (6); DNA damage response > base excision repair (BER) > DNA ligase (LIG1) (3); DNA damage response > base excision repair (BER) > DNA phosphatase (ZDP) (3); DNA damage response > base excision repair (BER) > DNA repair protein (XRCC1) (2); DNA damage response > base excision repair (BER) > flap structure-specific endonuclease (FEN1) (8); DNA damage response > base excision repair (BER) > uracil repair DNA glycosylase (UNG) (2)
